Organism: Hymenobacter swuensis DY53. Proteins placed by automatic annotation (unreviewed entries).

Sub-pathway: (S)-malate from isocitrate
Step 2 of 2: malate synthase (EC 2.3.3.9). Genes: Hsw_3146 (W8F7Y1)
  glyoxylate + acetyl-CoA + H2O = (S)-malate + CoA + H(+) [RHEA:18181]

Pathway: glyoxylate cycle (carbohydrate metabolism) in Hymenobacter swuensis DY53.
